Riboflavin biosynthesis in Mangrovimonas yunxiaonensis

Class: Cofactor biosynthesis. Proteins placed by automatic annotation (unreviewed entries).

Sub-pathway: 2-hydroxy-3-oxobutyl phosphate from D-ribulose 5-phosphate
Step 1 of 1: 3,4-dihydroxy-2-butanone-4-phosphate synthase (EC 4.1.99.12). Genes: ribB (IA57_11145, A0A084TJU8)
  D-ribulose 5-phosphate = (2S)-2-hydroxy-3-oxobutyl phosphate + formate + H(+) [RHEA:18457]

Sub-pathway: 5-amino-6-(D-ribitylamino)uracil from GTP
Step 2 of 4: diaminohydroxyphosphoribosylaminopyrimidine deaminase (EC 3.5.4.26); 5-amino-6-(5-phosphoribosylamino)uracil reductase (EC 1.1.1.193). Genes: IA57_00530 (A0A084TN76)
  2,5-diamino-6-hydroxy-4-(5-phosphoribosylamino)-pyrimidine + H2O + H(+) = 5-amino-6-(5-phospho-D-ribosylamino)uracil + NH4(+) [RHEA:21868]
  5-amino-6-(5-phospho-D-ribitylamino)uracil + NADP(+) = 5-amino-6-(5-phospho-D-ribosylamino)uracil + NADPH + H(+) [RHEA:17845]

Sub-pathway: riboflavin from 2-hydroxy-3-oxobutyl phosphate and 5-amino-6-(D-ribitylamino)uracil
Step 1 of 2: 6,7-dimethyl-8-ribityllumazine synthase (EC 2.5.1.78). Genes: ribH (IA57_01320, A0A084TNL9)
  (2S)-2-hydroxy-3-oxobutyl phosphate + 5-amino-6-(D-ribitylamino)uracil = 6,7-dimethyl-8-(1-D-ribityl)lumazine + phosphate + 2 H2O + H(+) [RHEA:26152]
